One subsystem of 1777.3 (emmamglass/ProbioticsAndWomensHealth), a genome-scale metabolic model of Mycobacterium gastri: 14 reactions and 33 genes.
The model file names no subsystems; reactions are grouped by the subsystem or pathway that their identifiers have in BiGG, VMH, KEGG or MetaCyc, so a group may be only a fragment of its pathway.
Gene identifiers with a prefix, such as acia:SE86_00700, appear to be sequence matches in KEGG and can belong to other species.

reaction | equation | compartment | EC | gene rule | PMID
4-imidazolone-5-propanoate amidohydrolase | 4-Imidazolone-5-propanoate + H2O → N-Formimino-L-glutamate | cytosol | 3.5.2.7 | acia:SE86_00700 or asc:ASAC_0571 or hye:AM218_04160 | -
Imidazole acetaldehyde:NAD+ oxidoreductase | Imidazole acetaldehyde + H2O + NAD ⇌ 4-Imidazoleacetate + NADH + 2 H+ | cytosol | 1.2.1.3 | mkn:MKAN_16665 or mkn:MKAN_20970 or mkn:MKAN_05790 or mkn:MKAN_11260 or mkn:MKAN_16070 or mkn:MKAN_07650 or mkn:MKAN_07165 or mkn:MKAN_09825 | -
N-Methylhistamine:Oxygen Oxidoreductase (Deaminating) (Copper-Containing) | 3-Methylhistamine + H2O + O2 → Methylimidazoleacetaldehyde + NH3 + H2O2 | cytosol | 1.4.3.4 | mkn:MKAN_03485 or mkn:MKAN_22055 or mche:BB28_01660 | -
Phosphoribosyladenosine Triphosphate:Pyrophosphate Phosphoribosyltransferase | ATP + PRPP → PPi + H+ + Phosphoribosyl-ATP | cytosol | 2.4.2.17 | mkn:MKAN_02295 | -
Phosphoribosyl-Atp Pyrophosphatase | Phosphoribosyl-ATP + H2O → PPi + 2 H+ + Phosphoribosyl-AMP | cytosol | 3.6.1.31 | vff:VITFI_CDS0187 or mkn:MKAN_02300 | -
1-(5-phospho-D-ribosyl)-AMP 1,6-hydrolase | Phosphoribosyl-AMP + H2O ⇌ phosphoribosylformiminoaicar-phosphate | cytosol | 3.5.4.19 | mgi:Mflv_3606 or vff:VITFI_CDS0187 | -
1-(5-Phosphoribosyl)-5-[(5-Phosphoribosylamino)Methylideneamino]Imidazole-4-Carboxamide Ketol-Isomerase | phosphoribosylformiminoaicar-phosphate ⇌ phosphoribulosylformimino-AICAR-phosphate | cytosol | 5.3.1.16 | fgi:OP10G_4355 | -
GLUTAMIDOTRANS-RXN | L-Glutamine + phosphoribulosylformimino-AICAR-phosphate → L-Glutamate + H+ + D-erythro-imidazol-glycerol-phosphate + AICAR | cytosol | 2.4.2.-, 4.1.3.-, 4.3.2.10 | mli:MULP_03220 or mkn:MKAN_27860 | -
5-Amino-2-oxopentanoate:2-oxoglutarate aminotransferase | L-Glutamate + imidazole acetol-phosphate ⇌ L-histidinol-phosphate + 2-Oxoglutarate | cytosol | 2.6.1.9 | mkn:MKAN_03255 or mkn:MKAN_19890 or mkn:MKAN_13980 or mkn:MKAN_27850 or mkn:MKAN_20230 | -
HISTIDPHOS-RXN | H2O + L-histidinol-phosphate → Phosphate + L-Histidinol | cytosol | 3.1.3.15 | mkn:MKAN_22365 or pary:A4V02_02875 | -
Histidinol dehydrogenase | L-Histidinol + NAD ⇌ NADH + H+ + L-Histidinal | cytosol | 1.1.1.23 | mkn:MKAN_27845 | -
Histidinal dehydrogenase | L-Histidinal + H2O + NAD ⇌ L-Histidine + NADH + 2 H+ | cytosol | 1.1.1.23 | mkn:MKAN_27845 | -
S-adenosyl-L-methionine:L-histidine Nalpha-methyltransferase | 3 S-Adenosyl-L-methionine + L-Histidine ⇌ Hercynine + 3 S-Adenosyl-homocysteine + 3 H+ | cytosol | 2.1.1.44 | alo:CRK56189 or scl:sce7073 or mkn:MKAN_13320 | -
D-erythro-1-(Imidazol-4-yl)glycerol 3-phosphate hydro-lyase | D-erythro-imidazol-glycerol-phosphate → imidazole acetol-phosphate + H2O | cytosol | 4.2.1.19 | mkn:MKAN_27855 | -

Subsystem: Histidine metabolism